# NRTN
Organism: Sus scrofa

Receptors in cell-cell communication lists:
GFRA1: listed by ConnectomeDB2025; inferred from the human pair; PMID 9407096, 9883723
GFRA2: listed by ConnectomeDB2025; inferred from the human pair; PMID 10829012, 9182803, 9883723
RET: listed by ConnectomeDB2025; inferred from the human pair; PMID 31392261, 9182803, 9192898
SDC3: listed by ConnectomeDB2025; inferred from the human pair; PMID 21200028